DNA replication in Spongiivirga citrea

Class: Genetic information processing. Proteins placed by automatic annotation (unreviewed entries).

Member: ribonucleoside-diphosphate reductase (EC 1.17.4.1). Genes: GWK10_17680 (A0A6M0CZ45)
  a 2'-deoxyribonucleoside 5'-diphosphate + [thioredoxin]-disulfide + H2O = a ribonucleoside 5'-diphosphate + [thioredoxin]-dithiol [RHEA:23252]
Other members. Genes: GWK10_17685 (A0A6M0CMB5)
